Target: Elfn2
Organism: Mus musculus (translated from human by orthology)
Identifier: Q68FM6
Protein name: Protein phosphatase 1 regulatory subunit 29

Regulation collected from pathway and interaction resources:
Ar (Androgen receptor) regulates transcription of Elfn2 [HTRIdb; PMID 20610535]